Organism: Vibrio thalassae. Proteins placed by automatic annotation (unreviewed entries).

Sub-pathway: GMP from guanine
Step 1 of 1: hypoxanthine phosphoribosyltransferase (EC 2.4.2.8); xanthine phosphoribosyltransferase (EC 2.4.2.22). Genes: gpt (VTH8203_04160, A0A240ER30)
  GMP + diphosphate = guanine + 5-phospho-alpha-D-ribose 1-diphosphate [RHEA:25424]
  IMP + diphosphate = hypoxanthine + 5-phospho-alpha-D-ribose 1-diphosphate [RHEA:17973]
  XMP + diphosphate = xanthine + 5-phospho-alpha-D-ribose 1-diphosphate [RHEA:10800]

Not placed at a step:
Member: inosine kinase (EC 2.7.1.73). Genes: gsk_1 (VTH8203_00712, A0A240EF07)
  inosine + ATP = IMP + ADP + H(+) [RHEA:21140]
  guanosine + ATP = GMP + ADP + H(+) [RHEA:27710]
Member: inosine kinase (EC 2.7.1.73). Genes: gsk_2 (VTH8203_03326, A0A240ELX3)
  guanosine + ATP = GMP + ADP + H(+) [RHEA:27710]
  inosine + ATP = IMP + ADP + H(+) [RHEA:21140]

Pathway: GMP biosynthesis via salvage pathway (purine metabolism) in Vibrio thalassae.
